Riboflavin metabolism - Chlorobium chlorochromatii
KEGG pathway cch00740
Organism: Chlorobium chlorochromatii (Prokaryotes > Bacteria > Chlorobiota > Chlorobium)
Projected from a reference pathway through KEGG orthologs, so not all of it need apply to this organism.
Class: Metabolism > Metabolism of cofactors and vitamins

Riboflavin biosynthesis, plants and bacteria, GTP => riboflavin/FMN/FAD (module M00125, partly present)
(1) GTP => 2,5-Diamino-6-(5-phospho-D-ribosylamino)pyrimidin-4(3H)-one. GTP + 4 H2O <=> Formate + 2,5-Diamino-6-(5-phospho-D-ribosylamino)pyrimidin-4(3H)-one + 2 Orthophosphate (R00425, EC 3.5.4.25). Catalysed by 3,4-dihydroxy 2-butanone 4-phosphate synthase / GTP cyclohydrolase II: Cag_1788.
(2) 2,5-Diamino-6-(5-phospho-D-ribosylamino)pyrimidin-4(3H)-one => 5-Amino-6-(5'-phosphoribosylamino)uracil. 2,5-Diamino-6-(5-phospho-D-ribosylamino)pyrimidin-4(3H)-one + H2O <=> 5-Amino-6-(5'-phosphoribosylamino)uracil + Ammonia (R03459, EC 3.5.4.26). Catalysed by diaminohydroxyphosphoribosylaminopyrimidine deaminase / 5-amino-6-(5-phosphoribosylamino)uracil reductase: Cag_0623.
(3) 5-Amino-6-(5'-phosphoribosylamino)uracil => 5-Amino-6-(5'-phospho-D-ribitylamino)uracil. 5-Amino-6-(5'-phospho-D-ribitylamino)uracil + NADP+ <=> 5-Amino-6-(5'-phosphoribosylamino)uracil + NADPH + H+ (R03458, EC 1.1.1.193). Catalysed by diaminohydroxyphosphoribosylaminopyrimidine deaminase / 5-amino-6-(5-phosphoribosylamino)uracil reductase: Cag_0623.
(4) 5-Amino-6-(5'-phospho-D-ribitylamino)uracil => 5-Amino-6-(1-D-ribitylamino)uracil. Reaction R07280. No gene is listed for this step.
(5) New starting compound: D-Ribulose 5-phosphate => L-3,4-Dihydroxybutan-2-one 4-phosphate. D-Ribulose 5-phosphate <=> L-3,4-Dihydroxybutan-2-one 4-phosphate + Formate (R07281, EC 4.1.99.12). Catalysed by 3,4-dihydroxy 2-butanone 4-phosphate synthase / GTP cyclohydrolase II: Cag_1788.
(6) 5-Amino-6-(1-D-ribitylamino)uracil + L-3,4-Dihydroxybutan-2-one 4-phosphate => 6,7-Dimethyl-8-(D-ribityl)lumazine. 5-Amino-6-(1-D-ribitylamino)uracil + L-3,4-Dihydroxybutan-2-one 4-phosphate <=> 6,7-Dimethyl-8-(D-ribityl)lumazine + 2 H2O + Orthophosphate (R04457, EC 2.5.1.78). Catalysed by 6,7-dimethyl-8-ribityllumazine synthase: Cag_0132.
(7) 6,7-Dimethyl-8-(D-ribityl)lumazine => Riboflavin. 2 6,7-Dimethyl-8-(D-ribityl)lumazine <=> Riboflavin + 5-Amino-6-(1-D-ribitylamino)uracil (R00066, EC 2.5.1.9). Catalysed by riboflavin synthase: Cag_0625.
(8) Riboflavin => FMN. ATP + Riboflavin <=> ADP + FMN (R00549, EC 2.7.1.26). Catalysed by riboflavin kinase / FMN adenylyltransferase: Cag_1459.
(9) FMN => FAD. ATP + FMN <=> Diphosphate + FAD (R00161, EC 2.7.7.2). Catalysed by riboflavin kinase / FMN adenylyltransferase: Cag_1459.

Further reactions
Reduced FMN => Dimethylbenzimidazole. Reduced FMN + Oxygen <=> Dimethylbenzimidazole + D-Erythrose 4-phosphate + H2O (R09083, EC 1.13.11.79). Catalysed by 5,6-dimethylbenzimidazole synthase: Cag_1013.
